One subsystem of 10090 (GEMsforTrophicLevels), a genome-scale metabolic model of Mus musculus: 22 reactions and 11 genes.

reaction | equation | compartment | EC | gene rule | PMID
HMR_1174 | 3-oxo-10(R)-hydroxy-octadeca-(6E,8E,12Z)-trienoate + CoA → 8(R)-hydroxy-hexadeca-(4E,6E,10Z)-trienoate + acetyl-CoA | mitochondria | 2.3.1.16, 1.1.1.211 | Hadha and Acaa2 and Hadhb | 11356170
HMR_1175 | 8(R)-hydroxy-hexadeca-(4E,6E,10Z)-trienoate + O2 → 8(R)-hydroxy-hexadeca-(2E,4E,6E,10Z)-tetraenoate + H2O2 | mitochondria | 1.3.3.6 | Acox1 or Acox3 | 11356170
HMR_1176 | 8(R)-hydroxy-hexadeca-(2E,4E,6E,10Z)-tetraenoate + H+ + NADPH → 8(R)-hydroxy-hexadeca-(2E,6E,10Z)-trienoate + NADP+ | mitochondria | 1.3.1.34 | Decr1 or Decr2 | 11356170
HMR_1177 | 8(R)-hydroxy-hexadeca-(2E,6E,10Z)-trienoate + H2O → 3(S),8(R)-dihydroxy-(6E,10Z)-hexadecadienoate | mitochondria | 4.2.1.17 | Ehhadh and Echs1 and Hadha | 11356170
HMR_1178 | 3(S),8(R)-dihydroxy-(6E,10Z)-hexadecadienoate + NAD+ → 3-oxo-8(R)-hydroxy-hexadeca-(6E,10Z)-dienoate + H+ + NADH | mitochondria | 1.1.1.35, 1.1.1.211 | Hsd17b10 and Hadha and Hadh | 11356170
HMR_1179 | 3-oxo-8(R)-hydroxy-hexadeca-(6E,10Z)-dienoate + CoA → 6(R)-hydroxy-tetradeca-(4E,8Z)-dienoate + acetyl-CoA | mitochondria | 2.3.1.16, 1.1.1.211 | Hadha and Acaa2 and Hadhb | 11356170
HMR_1180 | 6(R)-hydroxy-tetradeca-(4E,8Z)-dienoate + O2 → 6(R)-hydroxy-tetradeca-(2E,4E,8Z)-trienoate + H2O2 | mitochondria | 1.3.3.6 | Acox1 or Acox3 | 11356170
HMR_1181 | 6(R)-hydroxy-tetradeca-(2E,4E,8Z)-trienoate + H+ + NADPH ⇌ 6(R)-hydroxy-tetradeca-(2E,8Z)-dienoate + NADP+ | mitochondria | 1.3.1.34 | Decr1 or Decr2 | 11356170
HMR_1182 | 6(R)-hydroxy-tetradeca-(2E,8Z)-dienoate + H2O → 3(S),6(R)-dihydroxy-tetradec-(8Z)-enoate | mitochondria | 4.2.1.17 | Ehhadh and Echs1 and Hadha | 11356170
HMR_1183 | 3(S),6(R)-dihydroxy-tetradec-(8Z)-enoate + NAD+ → 3-oxo-6(R)-hydroxy-tetradec-8-cis-enoate + H+ + NADH | mitochondria | 1.1.1.35, 1.1.1.211 | Hsd17b10 and Hadha and Hadh | 11356170
HMR_1184 | 3-oxo-6(R)-hydroxy-tetradec-8-cis-enoate + CoA → 4(R)-hydroxy-dodec-(6Z)-enoate + acetyl-CoA | mitochondria | 2.3.1.16, 1.1.1.211 | Hadha and Acaa2 and Hadhb | 11356170
HMR_1221 | 3-oxo-8(S)-hydroxy-hexadeca-(6E,10Z)-dienoate + CoA ⇌ 6(S)-hydroxy-tetradeca-(4E,8Z)-dienoate + acetyl-CoA | mitochondria | 2.3.1.16, 1.1.1.211 | Hadha and Acaa2 and Hadhb | 11356170
HMR_1223 | 6(S)-hydroxy-tetradeca-(4E,8Z)-dienoate + O2 → 6(S)-hydroxy-tetradeca-(2E,4E,8Z)-trienoate + H2O2 | mitochondria | 1.3.3.6 | Acox1 or Acox3 | 11356170
HMR_1222 | 6(S)-hydroxy-tetradeca-(2E,4E,8Z)-trienoate + H+ + NADPH ⇌ 6(S)-hydroxy-tetradeca-(2E,8Z)-dienoate + NADP+ | mitochondria | 1.3.1.34 | Decr1 or Decr2 | 11356170
HMR_1224 | 6(S)-hydroxy-tetradeca-(2E,8Z)-dienoate + H2O → 3(S),6(S)-dihydroxy-tetradec-(8Z)-enoate | mitochondria | 4.2.1.17 | Ehhadh and Echs1 and Hadha | 11356170
HMR_1225 | 3(S),6(S)-dihydroxy-tetradec-(8Z)-enoate + NAD+ → 3-oxo-6(S)-hydroxy-tetradec-(8Z)-enoate + H+ + NADH | mitochondria | 1.1.1.35, 1.1.1.211 | Hsd17b10 and Hadha and Hadh | 11356170
HMR_1226 | 3-oxo-6(S)-hydroxy-tetradec-(8Z)-enoate + CoA → 4(S)-hydroxy-dodec-(6Z)-enoate + acetyl-CoA | mitochondria | 2.3.1.16, 1.1.1.211 | Hadha and Acaa2 and Hadhb | 11356170
HMR_1216 | 3-oxo-10(S)-hydroxy-octadeca-(6E,8E,12Z)-trienoate + CoA → 8(S)-hydroxy-hexadeca-(4E,6E,10Z)-trienoate + acetyl-CoA | mitochondria | 2.3.1.16, 1.1.1.211 | Hadha and Acaa2 and Hadhb | 11356170
HMR_1217 | 8(S)-hydroxy-hexadeca-(4E,6E,10Z)-trienoate + O2 → 8(S)-hydroxy-hexadeca-(2E,4E,6E,10Z)-tetraenoate + H2O2 | mitochondria | 1.3.3.6 | Acox1 or Acox3 | 11356170
HMR_1218 | 8(S)-hydroxy-hexadeca-(2E,4E,6E,10Z)-tetraenoate + H+ + NADPH → 8(S)-hydroxy-hexadeca-(2E,6E,10Z)-trienoate + NADP+ | mitochondria | 1.3.1.34 | Decr1 or Decr2 | 11356170
HMR_1219 | 3(S),8(S)-dihydroxy-(6E,10Z)-hexadecadienoate ⇌ 8(S)-hydroxy-hexadeca-(2E,6E,10Z)-trienoate + H2O | mitochondria | 4.2.1.17 | Ehhadh and Echs1 and Hadha | 11356170
HMR_1220 | 3(S),8(S)-dihydroxy-(6E,10Z)-hexadecadienoate + NAD+ ⇌ 3-oxo-8(S)-hydroxy-hexadeca-(6E,10Z)-dienoate + H+ + NADH | mitochondria | 1.1.1.35, 1.1.1.211 | Hsd17b10 and Hadha and Hadh | 11356170

Subsystem: Beta oxidation of poly-unsaturated fatty acids (mitochondrial)